Integrated stress response (ISR) signaling pathway - Acuticoccus sp. I52.16.1
KEGG pathway acut04156
Organism: Acuticoccus sp. I52.16.1 (Prokaryotes > Bacteria > Alphaproteobacteria > Acuticoccus)
Derived from the reference map by orthology, which does not show that the pathway is active here.
Class: Cellular Processes > Cell growth and death

Genes
* dnaK (MRB58_07155): molecular chaperone DnaK [K04043]
* groL (MRB58_05080): chaperonin GroEL [K04077; EC 5.6.1.7]
* htpG (MRB58_17250): molecular chaperone HtpG [K04079]
* MRB58_03810: gamma-glutamylcyclotransferase [K07232; EC 4.3.2.7]
* MRB58_07730: gamma-glutamylcyclotransferase [K07232; EC 4.3.2.7]
* MRB58_20785: gamma-glutamylcyclotransferase [K07232; EC 4.3.2.7]
